Organism: Ziziphus jujuba
Source: PlantRegMap
Method: promoter motif matches that lie in conserved elements or pass the FunTFBS conservation filter

Targets with a functional binding site (FunTFBS) (16):
LOC107410930, LOC107425997, LOC107417372, LOC107411248, LOC107420650, LOC107407388, LOC107428875, LOC107424482, LOC107427419, LOC107422476, LOC107425965, LOC107432881, LOC107411434, LOC107427887, LOC107432316, LOC107427780

Targets with a motif in a conserved element (183):
LOC107403322, LOC107403981, LOC107404341, LOC107404378, LOC107405213, LOC107405410, LOC107406101, LOC107406613, LOC107406664, LOC107406802, LOC107407446, LOC107407456, LOC107407835, LOC107410660, LOC107410704, LOC107410859, LOC107410967, LOC107411050, LOC107411327, LOC107411547, LOC107411573, LOC107411616, LOC107412003, LOC107412122, LOC107412229,
LOC107412254, LOC107412363, LOC107412503, LOC107412657, LOC107412808, LOC107413020, LOC107413137, LOC107413149, LOC107413457, LOC107413469, LOC107413536, LOC107413636, LOC107413665, LOC107413871, LOC107413894, LOC107413903, LOC107413913, LOC107414009, LOC107414013, LOC107414014, LOC107414032, LOC107414051, LOC107414148, LOC107414350, LOC107414543,
LOC107414714, LOC107414762, LOC107414841, LOC107414961, LOC107415059, LOC107415391, LOC107415549, LOC107415623, LOC107415776, LOC107415928, LOC107416367, LOC107417077, LOC107417355, LOC107417977, LOC107418255, LOC107418463, LOC107418861, LOC107419055, LOC107419122, LOC107419134, LOC107419466, LOC107419631, LOC107419768, LOC107420097, LOC107420262,
LOC107420294, LOC107420350, LOC107420356, LOC107420673, LOC107420752, LOC107420753, LOC107420841, LOC107421189, LOC107421288, LOC107421479, LOC107421964, LOC107422017, LOC107422471, LOC107422623, LOC107422888, LOC107423302, LOC107423549, LOC107423580, LOC107423584, LOC107423867, LOC107423922, LOC107423965, LOC107423985, LOC107424059, LOC107424104,
LOC107424139, LOC107424182, LOC107424208, LOC107424329, LOC107424358, LOC107424755, LOC107424873, LOC107424897, LOC107424917, LOC107424919, LOC107425016, LOC107425024, LOC107425163, LOC107425480, LOC107425545, LOC107425750, LOC107426263, LOC107426327, LOC107426548, LOC107426784, LOC107426985, LOC107427001, LOC107427331, LOC107427506, LOC107427531,
LOC107427603, LOC107427698, LOC107427925, LOC107428262, LOC107428417, LOC107428934, LOC107428978, LOC107428991, LOC107429065, LOC107429153, LOC107429212, LOC107429219, LOC107429228, LOC107429489, LOC107429493, LOC107429602, LOC107429610, LOC107429616, LOC107429722, LOC107429786, LOC107429979, LOC107429991, LOC107430240, LOC107430254, LOC107430538,
LOC107430655, LOC107430911, LOC107430914, LOC107430919, LOC107430921, LOC107431499, LOC107431936, LOC107432036, LOC107432399, LOC107432437, LOC107432528, LOC107432538, LOC107432620, LOC107432737, LOC107432870, LOC107433060, LOC107433147, LOC107433475, LOC107433572, LOC107433600, LOC107433691, LOC107433854, LOC107434096, LOC107434316, LOC107434625,
LOC107434648, LOC107434915, LOC107435181, LOC107435233, LOC107435497, LOC107435599, TRNAE-CUC, TRNAG-UCC

Regulon: LOC107404664 targets
Product: transcription factor bHLH122
